RNA processing > pre-mRNA splicing > U2-type-intron-specific major spliceosome > U2 small nuclear ribonucleoprotein particle (snRNP) > pre-mRNA splicing factor (SF1)
Triticum aestivum, MapMan bin assignment (PLAZA 5.0)

Identifier: 16.2.1.2.9
Parent bin: RNA processing > pre-mRNA splicing > U2-type-intron-specific major spliceosome > U2 small nuclear ribonucleoprotein particle (snRNP)

Genes assigned to this bin (3):
- LOC123189044 (splicing factor-like protein 1)
- LOC123045297 (splicing factor-like protein 1)
- LOC123053136 (splicing factor-like protein 1)
